A KEGG organism pathway
Organism: Tsukamurella tyrosinosolvens (Prokaryotes > Bacteria > Actinomycetota > Tsukamurella)
Genes are placed on KEGG's reference pathway by orthology. The organism may not use every step.

[Reactions]
* Dolichyl phosphate D-mannose + [Protein]-L-serine <=> Dolichyl phosphate + G13027 (R07620, EC 2.4.1.109). Catalysed by dolichyl-phosphate-mannose-protein mannosyltransferase: ASU32_05290.

The pathway described above: Other types of O-glycan biosynthesis - Tsukamurella tyrosinosolvens
KEGG pathway tsm00514
Class: Metabolism > Glycan biosynthesis and metabolism
